Siroheme biosynthesis in Pichia membranifaciens

Class: Porphyrin-containing compound metabolism. Proteins placed by automatic annotation (unreviewed entries).

Other members. Genes: PMKS-003764 (A0A1Q2YL45)
